Organism: Macaca mulatta

Receptors in cell-cell communication lists:
1. ACKR3: listed by ConnectomeDB2025; inferred from the human pair; PMID 26139098
2. CD74: listed by ConnectomeDB2025; inferred from the human pair; PMID 12782713, 26039541
3. CXCR2 (C-X-C chemokine receptor type 2 (Fragment)): listed by ConnectomeDB2025; inferred from the human pair; PMID 17435771
4. CXCR4 (C-X-C chemokine receptor type 4): listed by ConnectomeDB2025; inferred from the human pair; PMID 17435771
5. EGFR (Epidermal growth factor receptor): listed by ConnectomeDB2025; inferred from the human pair; PMID 26280537

Ligand: MIF
Protein name: Macrophage migration inhibitory factor